CTP biosynthesis via de novo pathway in Sphingobacterium spiritivorum ATCC 33861

Class: Pyrimidine metabolism. Proteins placed by automatic annotation (unreviewed entries).

Sub-pathway: UDP from UMP (UMPK route)
Step 1 of 1: UMP kinase (EC 2.7.4.22). Genes: pyrH (HMPREF0766_12254, D7VMN4)
  UMP + ATP = UDP + ADP [RHEA:24400]

Sub-pathway: CTP from UDP
Step 2 of 2: CTP synthase (glutamine hydrolyzing) (EC 6.3.4.2). Genes: pyrG (HMPREF0766_12552, D7VNI2)
  UTP + L-glutamine + ATP + H2O = CTP + L-glutamate + ADP + phosphate + 2 H(+) [RHEA:26426]
  UTP + NH4(+) + ATP = CTP + ADP + phosphate + 2 H(+) [RHEA:16597]
  L-glutamine + H2O = L-glutamate + NH4(+) [RHEA:15889]
